Organism: Oropetium thomaeum
Source: MapMan bin assignment (PLAZA 5.0)

Genes assigned to this bin (3):
- Ot_Chr10_gn30363
- Ot_Chr10_g18241
- Ot_Chr4_g08365

MapMan bin: RNA biosynthesis > RNA polymerase II-dependent transcription > transcription co-activation > MEDIATOR complex > head module > component MED19
Identifier: 15.3.4.4.1.6
Parent bin: RNA biosynthesis > RNA polymerase II-dependent transcription > transcription co-activation > MEDIATOR complex > head module
